Path2Models BMID000000141780: Glycerolipid metabolism
Organism: Botryotinia fuckeliana (strain B05.10)
15 reactions and 21 genes.
The model assigns no subsystems; reactions are grouped by the KEGG pathway of their KEGG reaction, so a group may be only a fragment of its pathway. Arrows are two-way because the pipeline did not curate directions.

1. ATP:(R)-glycerate 3-phosphotransferase (MNXR2756_i), EC 2.7.1.31
   H(+) + 3-phospho-D-glycerate + ADP ⇌ D-glycerate + ATP  (intracellular)
   Genes: BCIN_09g05520 or BCIN_07g04150

2. D-Glyceraldehyde:NAD+ oxidoreductase (MNXR2740_i), EC 1.2.1.3
   H2O + D-glyceraldehyde + NAD(+) ⇌ 2 H(+) + NADH(2-) + D-glycerate  (intracellular)
   Genes: BCIN_13g05810

3. ATP:glycerone phosphotransferase (MNXR1537_i), EC 2.7.1.29
   H(+) + ADP + glycerone phosphate ⇌ ATP + glycerone  (intracellular)
   Genes: BCIN_08g03150

4. Glycerol:NADP+ oxidoreductase (MNXR642_i), EC 1.1.1.1, 1.1.1.2, 1.1.1.21, 1.1.1.72
   H(+) + D-glyceraldehyde + NADPH ⇌ NADP(+) + alditol  (intracellular)
   Genes: BCIN_03g04540 or BCIN_10g05550

5. ATP:glycerol 3-phosphotransferase (MNXR2771_i), EC 2.7.1.30
   H(+) + sn-glycerol 3-phosphate(2-) + ADP ⇌ ATP + alditol  (intracellular)
   Genes: BCIN_03g04090 or BCIN_09g04240

6. sn-glycerol-3-phosphate phosphohydrolase (MNXR2452_i), EC 3.1.3.21
   H2O + sn-glycerol 3-phosphate(2-) ⇌ alditol + phosphate  (intracellular)
   Genes: BCIN_03g04090 or BCIN_09g04240

7. Digalactosyl-diacylglycerol galactohydrolase (MNXR36039_i), EC 3.2.1.22
   3-[alpha-D-galactosyl-(1->6)-beta-D-galactosyl]-1,2-diacyl-sn-glycerol + H2O ⇌ D-galactopyranose + 1,2-diacyl-3-beta-D-galactosyl-sn-glycerol  (intracellular)
   Genes: BCIN_01g08110 or BCIN_02g01640 or BCIN_03g02710

8. Phospholipid:1,2-diacyl-sn-glycerol O-acyltransferase (MNXR36178_i), EC 2.3.1.158
   H(+) + phospholipid derivative + 1,2-diacyl-sn-glycerol ⇌ a triacylglycerol + monoacylglycerol phosphate  (intracellular)
   Genes: Bclro1

9. triacylglycerol acylhydrolase (MNXR32817_i), EC 3.1.1.3, 3.1.1.34, 3.1.1.79
   H2O + a triacylglycerol ⇌ H(+) + 1,2-diacyl-sn-glycerol + fatty acid anion  (intracellular)
   Genes: BCIN_01g08360 or BCIN_11g04300 or Bctgl2 or BCIN_16g01220

10. acyl-CoA:1,2-diacyl-sn-glycerol O-acyltransferase (MNXR5828_i), EC 2.3.1.20
   CoA + a triacylglycerol ⇌ acyl-CoA + 1,2-diacyl-sn-glycerol  (intracellular)
   Genes: BCIN_16g01220 or BCIN_01g08360 or BCIN_11g04300 or Bctgl2

11. 1,2-diacyl-sn-glycerol 3-phosphate phosphohydrolase (MNXR4097_i), EC 3.1.3.4, 3.1.3.81
   1,2-diacyl-sn-glycerol + phosphate ⇌ a 1,2-diacylglycerol-3-phosphate + H2O  (intracellular)
   Genes: Bcpah1 or Bcdgk1

12. acyl-CoA:1-acyl-sn-glycerol-3-phosphate 2-O-acyltransferase (MNXR7806_i), EC 2.3.1.51
   a 1,2-diacylglycerol-3-phosphate + CoA ⇌ 1-acyl-sn-glycerol 3-phosphate + acyl-CoA  (intracellular)
   Genes: BCIN_01g08360 or Bcale1 or Bcslc1

13. acyl-CoA:sn-glycerol-3-phosphate 1-O-acyltransferase (MNXR6027_i), EC 2.3.1.15
   CoA + 1-acyl-sn-glycerol 3-phosphate ⇌ acyl-CoA + sn-glycerol 3-phosphate(2-)  (intracellular)
   Genes: BCIN_03g05100

14. ATP:1,2-diacylglycerol 3-phosphotransferase (MNXR1417_i), EC 2.7.1.107
   H(+) + a 1,2-diacylglycerol-3-phosphate + ADP ⇌ ATP + 1,2-diacyl-sn-glycerol  (intracellular)
   Genes: Bcdgk1 or Bcpah1

15. 1,2-diacyl-sn-glycerol acylhydrolase (MNXR26420_i), EC 3.1.1.-, 3.1.1.3, 3.1.1.79
   H2O + 1,2-diacyl-sn-glycerol ⇌ H(+) + a monoacylglycerol + fatty acid anion  (intracellular)
   Genes: BCIN_01g08360 or BCIN_11g04300 or Bctgl2

Genes: BCIN_09g05520, BCIN_07g04150, Bclro1, BCIN_01g08360, BCIN_11g04300, Bctgl2, BCIN_16g01220, Bcpah1, Bcdgk1, Bcale1, Bcslc1, BCIN_03g05100, BCIN_08g03150, BCIN_03g04090, BCIN_09g04240, BCIN_13g05810, BCIN_03g04540, BCIN_10g05550, BCIN_01g08110, BCIN_02g01640, BCIN_03g02710